Other types of O-glycan biosynthesis - Mycolicibacterium phocaicum
KEGG pathway mphu00514
Organism: Mycolicibacterium phocaicum (Prokaryotes > Bacteria > Actinomycetota > Mycolicibacterium)
Derived from the reference map by orthology, which does not show that the pathway is active here.
Class: Metabolism > Glycan biosynthesis and metabolism

## Reactions
* Dolichyl phosphate D-mannose + [Protein]-L-serine <=> Dolichyl phosphate + G13027 (R07620, EC 2.4.1.109). Catalysed by dolichyl-phosphate-mannose-protein mannosyltransferase: MPHO_27520.
